Organism: Sequoiadendron giganteum
Source: MapMan bin assignment (PLAZA 5.0)

Genes assigned to this bin (5):
SEGI_02527, SEGI_23892, SEGI_26914, SEGI_27102, SEGI_37106

MapMan bin: RNA biosynthesis > transcriptional regulation > transcriptional repression > PPD-KIX repressor complex > component KIX
Identifier: 15.5.51.7.2
Parent bin: RNA biosynthesis > transcriptional regulation > transcriptional repression > PPD-KIX repressor complex
